Peptidoglycan biosynthesis in Anaerococcus porci

Class: Cell wall biogenesis. Proteins placed by automatic annotation (unreviewed entries).

Member: D-alanine--D-alanine ligase (EC 6.3.2.4). Genes: ddl (FYJ26_08960, A0A6N7VGF5)
  2 D-alanine + ATP = D-alanyl-D-alanine + ADP + phosphate + H(+) [RHEA:11224]
Member: UDP-N-acetylmuramate dehydrogenase (EC 1.3.1.98). Genes: murB (FYJ26_01720, A0A6N7VCH5)
  UDP-N-acetyl-alpha-D-muramate + NADP(+) = UDP-N-acetyl-3-O-(1-carboxyvinyl)-alpha-D-glucosamine + NADPH + H(+) [RHEA:12248]
Member: glutamate racemase (EC 5.1.1.3). Genes: murI (FYJ26_02810, A0A6N7VR67)
  L-glutamate = D-glutamate [RHEA:12813]
Member: UDP-N-acetylmuramoyl-L-alanine--D-glutamate ligase (EC 6.3.2.9). Genes: murD (FYJ26_07400, A0A6N7VFL4)
  UDP-N-acetyl-alpha-D-muramoyl-L-alanine + D-glutamate + ATP = UDP-N-acetyl-alpha-D-muramoyl-L-alanyl-D-glutamate + ADP + phosphate + H(+) [RHEA:16429]
Member: UDP-N-acetylglucosamine 1-carboxyvinyltransferase (EC 2.5.1.7). Genes: murA (FYJ26_07220, A0A6N7VFH2)
  phosphoenolpyruvate + UDP-N-acetyl-alpha-D-glucosamine = UDP-N-acetyl-3-O-(1-carboxyvinyl)-alpha-D-glucosamine + phosphate [RHEA:18681]
Member: UDP-N-acetylmuramate--L-alanine ligase (EC 6.3.2.8). Genes: murC (FYJ26_00595, A0A6N7VT04)
  UDP-N-acetyl-alpha-D-muramate + L-alanine + ATP = UDP-N-acetyl-alpha-D-muramoyl-L-alanine + ADP + phosphate + H(+) [RHEA:23372]
Member: UDP-N-acetylmuramoyl-tripeptide--D-alanyl-D-alanine ligase (EC 6.3.2.10). Genes: murF (FYJ26_08955, A0A6N7VXS8)
  D-alanyl-D-alanine + UDP-N-acetyl-alpha-D-muramoyl-L-alanyl-gamma-D-glutamyl-meso-2,6-diaminopimelate + ATP = UDP-N-acetyl-alpha-D-muramoyl-L-alanyl-gamma-D-glutamyl-meso-2,6-diaminopimeloyl-D-alanyl-D-alanine + ADP + phosphate + H(+) [RHEA:28374]
Member: phospho-N-acetylmuramoyl-pentapeptide-transferase (EC 2.7.8.13). Genes: mraY (FYJ26_07405, A0A6N7VTM7)
  UDP-N-acetyl-alpha-D-muramoyl-L-alanyl-gamma-D-glutamyl-meso-2,6-diaminopimeloyl-D-alanyl-D-alanine + di-trans,octa-cis-undecaprenyl phosphate = di-trans,octa-cis-undecaprenyl diphospho-N-acetyl-alpha-D-muramoyl-L-alanyl-D-glutamyl-meso-2,6-diaminopimeloyl-D-alanyl-D-alanine + UMP [RHEA:28386]
Member: undecaprenyldiphospho-muramoylpentapeptide beta-N-acetylglucosaminyltransferase (EC 2.4.1.227). Genes: murG (FYJ26_07395, A0A6N7VW13)
  di-trans,octa-cis-undecaprenyl diphospho-N-acetyl-alpha-D-muramoyl-L-alanyl-D-glutamyl-meso-2,6-diaminopimeloyl-D-alanyl-D-alanine + UDP-N-acetyl-alpha-D-glucosamine = di-trans,octa-cis-undecaprenyl diphospho-[N-acetyl-alpha-D-glucosaminyl-(1->4)]-N-acetyl-alpha-D-muramoyl-L-alanyl-D-glutamyl-meso-2,6-diaminopimeloyl-D-alanyl-D-alanine + UDP + H(+) [RHEA:31227]
Member: lipid II isoglutaminyl synthase (glutamine-hydrolyzing) (EC 6.3.5.13); glutaminase (EC 3.5.1.2). Genes: gatD (FYJ26_00655, A0A6N7VTC4)
  beta-D-GlcNAc-(1->4)-Mur2Ac(oyl-L-Ala-gamma-D-Glu-L-Lys-D-Ala-D-Ala)-di-trans,octa-cis-undecaprenyl diphosphate + L-glutamine + ATP + H2O = beta-D-GlcNAc-(1->4)-Mur2Ac(oyl-L-Ala-D-isoglutaminyl-L-Lys-D-Ala-D-Ala)-di-trans,octa-cis-undecaprenyl diphosphate + L-glutamate + ADP + phosphate + H(+) [RHEA:57928]
  L-glutamine + H2O = L-glutamate + NH4(+) [RHEA:15889]
Member: lipid II isoglutaminyl synthase (glutamine-hydrolyzing) (EC 6.3.5.13). Genes: murT (FYJ26_00660, A0A6N7VBZ2)
  beta-D-GlcNAc-(1->4)-Mur2Ac(oyl-L-Ala-gamma-D-Glu-L-Lys-D-Ala-D-Ala)-di-trans,octa-cis-undecaprenyl diphosphate + L-glutamine + ATP + H2O = beta-D-GlcNAc-(1->4)-Mur2Ac(oyl-L-Ala-D-isoglutaminyl-L-Lys-D-Ala-D-Ala)-di-trans,octa-cis-undecaprenyl diphosphate + L-glutamate + ADP + phosphate + H(+) [RHEA:57928]
  beta-D-GlcNAc-(1->4)-Mur2Ac(oyl-L-Ala-gamma-D-O-P-Glu-L-Lys-D-Ala-D-Ala)-di-trans,octa-cis-undecaprenyl diphosphate + NH4(+) = beta-D-GlcNAc-(1->4)-Mur2Ac(oyl-L-Ala-D-isoglutaminyl-L-Lys-D-Ala-D-Ala)-di-trans,octa-cis-undecaprenyl diphosphate + phosphate + H(+) [RHEA:57932]
  beta-D-GlcNAc-(1->4)-Mur2Ac(oyl-L-Ala-gamma-D-Glu-L-Lys-D-Ala-D-Ala)-di-trans,octa-cis-undecaprenyl diphosphate + ATP = beta-D-GlcNAc-(1->4)-Mur2Ac(oyl-L-Ala-gamma-D-O-P-Glu-L-Lys-D-Ala-D-Ala)-di-trans,octa-cis-undecaprenyl diphosphate + ADP [RHEA:59488]
Other members. Genes: FYJ26_02625 (A0A6N7VQZ9), murJ (FYJ26_02790, A0A6N7VR30), murE (FYJ26_04650, A0A6N7VUI9), FYJ26_08815 (A0A6N7VWT5)
